Pyruvate metabolism in Flavobacterium branchiophilum FL 15
Subsystem of EMBL GEMs Flavobacterium branchiophilum FL 15, a genome-scale metabolic model of Flavobacterium branchiophilum FL 15. It holds 4 reactions and 3 genes.
The model file names no subsystems; reactions are grouped by the subsystem or pathway that their identifiers have in BiGG, VMH, KEGG or MetaCyc, so a group may be only a fragment of its pathway.

- Acetate + ATP <-> Acetyl phosphate + ADP in the cytosol. Acetate kinase (EC 2.7.2.15), encoded by WP_014085312.1.
- Acetate + ATP + CoA -> Acetyl-CoA + AMP + Diphosphate in the cytosol. Acetyl-CoA synthetase (EC 6.2.1.1), encoded by WP_014084315.1.
- FAD + L-Malate -> FADH2 + Oxaloacetate in the cytosol. (S)-Malate:(acceptor) oxidoreductase (EC 1.1.5.4), encoded by WP_014084137.1.
- L-Lactate <-> D-Lactate in the cytosol. Lactate racemase (EC 5.1.2.1), no gene assigned.